Oryza sativa japonica Nipponbare: enzymatic reactions outside pathways, EC 3.6 (part 5 of 12)

Source: RiceCyc

Reactions (part 5 of 12):
- GTP + H2O <=> GDP + phosphate (EC 3.6.5.2; 3.6.5.2-RXN)
   enzyme: ras-related protein Rab-18, putative, expressed, encoded by LOC_Os10g31830.1 (LOC_OS10G31830.1), LOC_Os03g05280.1 (LOC_OS03G05280.1)
   enzyme: GTPase, encoded by LOC_Os10g41820.1 (LOC_OS10G41820.1), LOC_Os09g39960.1 (LOC_OS09G39960.1), LOC_Os08g31460.1 (LOC_OS08G31460.1), LOC_Os07g08400.1 (LOC_OS07G08400.1), LOC_Os01g48900.1 (LOC_OS01G48900.1), LOC_Os05g48240.1 (LOC_OS05G48240.1), LOC_Os05g49220.1 (LOC_OS05G49220.1), LOC_Os04g04060.1 (LOC_OS04G04060.1), LOC_Os04g31190.1 (LOC_OS04G31190.1), LOC_Os04g39440.1 (LOC_OS04G39440.1), LOC_Os03g05740.1 (LOC_OS03G05740.1), LOC_Os03g15420.1 (LOC_OS03G15420.1), LOC_Os03g50520.1 (LOC_OS03G50520.1), LOC_Os03g58240.1 (LOC_OS03G58240.1), LOC_Os02g02840.1 (LOC_OS02G02840.1), LOC_Os02g37420.1 (LOC_OS02G37420.1), LOC_Os02g58730.1 (LOC_OS02G58730.1), LOC_Os01g69130.1 (LOC_OS01G69130.1), LOC_Os01g12540.1 (LOC_OS01G12540.1), LOC_Os10g30520.1 (LOC_OS10G30520.1)
   enzyme: ras-related protein RGP1, putative, expressed, encoded by LOC_Os09g10940.1 (LOC_OS09G10940.1)
   enzyme: ras-related protein Rab11B, putative, expressed, encoded by LOC_Os09g15790.1 (LOC_OS09G15790.1), LOC_Os01g47730.1 (LOC_OS01G47730.1), LOC_Os05g48980.1 (LOC_OS05G48980.1)
   enzyme: ATP binding protein, putative, expressed, encoded by LOC_Os09g34010.1 (LOC_OS09G34010.1), LOC_Os01g54420.1 (LOC_OS01G54420.1)
   enzyme: ras-related protein Rab11A, putative, expressed, encoded by LOC_Os09g35860.1 (LOC_OS09G35860.1), LOC_Os03g60870.1 (LOC_OS03G60870.1), LOC_Os03g62600.1 (LOC_OS03G62600.1)
   enzyme: dihydroneopterin aldolase, encoded by LOC_Os09g38759.1 (LOC_OS09G38759.1)
   enzyme: dynamin-2B, putative, expressed, encoded by LOC_Os08g32920.1 (LOC_OS08G32920.1), LOC_Os02g50550.1 (LOC_OS02G50550.1)
   enzyme: signal recognition particle receptor alpha subunit, putative, expressed, encoded by LOC_Os08g37444.1 (LOC_OS08G37444.1)
   enzyme: signal recognition particle receptor beta subunit, putative, expressed, encoded by LOC_Os08g41250.1 (LOC_OS08G41250.1)
   enzyme: ras-related protein ARA-4, putative, expressed, encoded by LOC_Os08g41340.1 (LOC_OS08G41340.1), LOC_Os07g44040.1 (LOC_OS07G44040.1)
   enzyme: ras-related protein RIC1, putative, expressed, encoded by LOC_Os01g37800.1 (LOC_OS01G37800.1)
   enzyme: ras-related protein ARA-3, putative, expressed, encoded by LOC_Os07g09680.1 (LOC_OS07G09680.1), LOC_Os07g13530.1 (LOC_OS07G13530.1), LOC_Os05g38630.1 (LOC_OS05G38630.1), LOC_Os03g60530.1 (LOC_OS03G60530.1)
   enzyme: ras-related protein Rab-6A, putative, expressed, encoded by LOC_Os07g31370.1 (LOC_OS07G31370.1), LOC_Os03g09140.1 (LOC_OS03G09140.1)
   enzyme: septum-promoting GTP-binding protein 1, putative, expressed, encoded by LOC_Os07g33850.1 (LOC_OS07G33850.1)
   enzyme: translation initiation factor IF-2, putative, expressed, encoded by LOC_Os01g40150.1 (LOC_OS01G40150.1)
   enzyme: translation initiation factor, putative, encoded by LOC_Os01g40170.1 (LOC_OS01G40170.1)
   enzyme: tubulin alpha-1 chain, putative, expressed, encoded by LOC_Os07g38730.1 (LOC_OS07G38730.1)
   enzyme: GTP-binding nuclear protein Ran-2, putative, expressed, encoded by LOC_Os01g42530.1 (LOC_OS01G42530.1)
   enzyme: GTP-binding protein lepA, putative, expressed, encoded by LOC_Os06g05250.1 (LOC_OS06G05250.1)
   enzyme: rac-like GTP-binding protein 4, putative, expressed, encoded by LOC_Os06g12790.1 (LOC_OS06G12790.1)
   enzyme: dynamin-2A, putative, expressed, encoded by LOC_Os06g13820.1 (LOC_OS06G13820.1)
   enzyme: ras-related protein RIC2, putative, expressed, encoded by LOC_Os06g35814.1 (LOC_OS06G35814.1), LOC_Os06g50060.1 (LOC_OS06G50060.1), LOC_Os05g44070.1 (LOC_OS05G44070.1), LOC_Os01g54590.1 (LOC_OS01G54590.1)
   enzyme: U5 small nuclear ribonucleoprotein component, putative, expressed, encoded by LOC_Os06g40600.1 (LOC_OS06G40600.1)
   enzyme: tubulin beta-3 chain, putative, expressed, encoded by LOC_Os06g46000.1 (LOC_OS06G46000.1)
   enzyme: ras-related protein RHN1, putative, expressed, encoded by LOC_Os06g47260.1 (LOC_OS06G47260.1), LOC_Os03g46390.1 (LOC_OS03G46390.1), LOC_Os12g43550.1 (LOC_OS12G43550.1)
   enzyme: EH-domain-containing protein 1, putative, expressed, encoded by LOC_Os06g47330.1 (LOC_OS06G47330.1), LOC_Os04g57350.1 (LOC_OS04G57350.1), LOC_Os02g06340.1 (LOC_OS02G06340.1)
   enzyme: NB-ARC domain containing protein, expressed, encoded by LOC_Os06g48990.1 (LOC_OS06G48990.1)
   enzyme: ras-related protein Rab11C, putative, expressed, encoded by LOC_Os05g01480.1 (LOC_OS05G01480.1), LOC_Os01g62950.1 (LOC_OS01G62950.1)
   enzyme: GTP-binding protein YPTM1, putative, expressed, encoded by LOC_Os05g01490.1 (LOC_OS05G01490.1)
   enzyme: tubulin gamma-2 chain, putative, expressed, encoded by LOC_Os05g06450.1 (LOC_OS05G06450.1)
   enzyme: ras-related protein RGP2, putative, expressed, encoded by LOC_Os05g20050.1 (LOC_OS05G20050.1)
   enzyme: gibberellic acid mediated signaling, G-alpha-dependent, encoded by LOC_Os05g26890.1 (LOC_OS05G26890.1)
   enzyme: ras-related protein Rab-21, putative, expressed, encoded by LOC_Os05g27530.1 (LOC_OS05G27530.1)
   enzyme: thiamin-phosphate diphosphorylase, encoded by LOC_Os05g32390.1 (LOC_OS05G32390.1)
   enzyme: tubulin beta-6 chain, putative, expressed, encoded by LOC_Os05g34170.1 (LOC_OS05G34170.1)
   enzyme: cell division protein ftsZ, putative, expressed, encoded by LOC_Os05g37160.1 (LOC_OS05G37160.1), LOC_Os03g44420.1 (LOC_OS03G44420.1)
   enzyme: rac-like GTP-binding protein 2, putative, expressed, encoded by LOC_Os05g43820.1 (LOC_OS05G43820.1), LOC_Os01g12900.1 (LOC_OS01G12900.1)
   enzyme: ras-related protein Rab7, putative, expressed, encoded by LOC_Os05g44050.1 (LOC_OS05G44050.1), LOC_Os05g46000.1 (LOC_OS05G46000.1), LOC_Os01g51700.1 (LOC_OS01G51700.1), LOC_Os01g12730.1 (LOC_OS01G12730.1)
   enzyme: interferon-induced guanylate-binding protein 2, putative, expressed, encoded by LOC_Os05g48860.1 (LOC_OS05G48860.1)
   enzyme: GTP-binding nuclear protein Ran-A1, putative, expressed, encoded by LOC_Os05g49890.1 (LOC_OS05G49890.1)
   enzyme: alcohol dehydrogenase, zinc-dependent, encoded by LOC_Os05g49970.1 (LOC_OS05G49970.1)
   enzyme: eukaryotic translation initiation factor 5B, putative, expressed, encoded by LOC_Os05g51500.1 (LOC_OS05G51500.1), LOC_Os12g31880.1 (LOC_OS12G31880.1)
   enzyme: elongation factor 2, putative, expressed, encoded by LOC_Os04g02820.1 (LOC_OS04G02820.1), LOC_Os01g52470.1 (LOC_OS01G52470.1), LOC_Os01g53900.1 (LOC_OS01G53900.1), LOC_Os02g32030.1 (LOC_OS02G32030.1)
   enzyme: eukaryotic peptide chain release factor GTP-binding subunit, putative, expressed, encoded by LOC_Os04g20220.1 (LOC_OS04G20220.1), LOC_Os02g25870.1 (LOC_OS02G25870.1)
   enzyme: EMB1688, putative, expressed, encoded by LOC_Os04g31270.1 (LOC_OS04G31270.1)
   enzyme: elongation factor G, chloroplast precursor, putative, expressed, encoded by LOC_Os04g45490.1 (LOC_OS04G45490.1)
   enzyme: UDP-galactopyranose mutase, encoded by LOC_Os04g48400.1 (LOC_OS04G48400.1)
   enzyme: HBS1-like protein, putative, expressed, encoded by LOC_Os04g50870.1 (LOC_OS04G50870.1), LOC_Os04g58140.1 (LOC_OS04G58140.1), LOC_Os01g02720.1 (LOC_OS01G02720.1)
   enzyme: GTP-binding protein typA/bipA, putative, expressed, encoded by LOC_Os01g54910.1 (LOC_OS01G54910.1)
   enzyme: cell division protein ftsZ homolog, chloroplast precursor, putative, expressed, encoded by LOC_Os04g56970.1 (LOC_OS04G56970.1)
   enzyme: tubulin beta-2 chain, putative, expressed, encoded by LOC_Os03g01530.1 (LOC_OS03G01530.1)
   enzyme: elongation factor 1-alpha, putative, expressed, encoded by LOC_Os03g08010.1 (LOC_OS03G08010.1), LOC_Os03g08020.1 (LOC_OS03G08020.1), LOC_Os03g08050.1 (LOC_OS03G08050.1), LOC_Os03g08060.1 (LOC_OS03G08060.1)
   enzyme: tubulin alpha-2 chain, putative, expressed, encoded by LOC_Os03g11970.1 (LOC_OS03G11970.1)
   enzyme: elongation factor G, mitochondrial precursor, putative, expressed, encoded by LOC_Os03g36780.1 (LOC_OS03G36780.1)
   enzyme: tubulin beta-4 chain, putative, expressed, encoded by LOC_Os01g59150.1 (LOC_OS01G59150.1)
   enzyme: GTP binding protein, putative, expressed, encoded by LOC_Os03g44780.1 (LOC_OS03G44780.1), LOC_Os03g51790.1 (LOC_OS03G51790.1), LOC_Os02g33850.1 (LOC_OS02G33850.1)
   enzyme: tubulin beta-8 chain, putative, expressed, encoded by LOC_Os03g45920.1 (LOC_OS03G45920.1)
   enzyme: tubulin alpha-3 chain, putative, expressed, encoded by LOC_Os03g51600.1 (LOC_OS03G51600.1), LOC_Os11g14220.1 (LOC_OS11G14220.1)
   enzyme: tubulin beta-7 chain, putative, expressed, encoded by LOC_Os03g56810.1 (LOC_OS03G56810.1)
   enzyme: small GTP-binding protein domain, putative, expressed, encoded by LOC_Os03g58540.1 (LOC_OS03G58540.1)
   enzyme: elongation factor Tu, mitochondrial precursor, putative, expressed, encoded by LOC_Os03g63410.1 (LOC_OS03G63410.1)
   enzyme: GTP-binding protein LepA containing protein, expressed, encoded by LOC_Os02g06300.1 (LOC_OS02G06300.1)
   enzyme: tubulin beta-5 chain, putative, expressed, encoded by LOC_Os02g07060.1 (LOC_OS02G07060.1)
   enzyme: GTP-binding protein TypA/BipA, putative, expressed, encoded by LOC_Os02g18450.1 (LOC_OS02G18450.1)
   enzyme: guanylate-binding protein, N-terminal domain containing protein, expressed, encoded by LOC_Os02g20410.1 (LOC_OS02G20410.1)
   enzyme: rac-like GTP-binding protein 7, putative, expressed, encoded by LOC_Os02g20850.1 (LOC_OS02G20850.1)
   enzyme: elongation factor Tu, chloroplast precursor, putative, expressed, encoded by LOC_Os02g38210.1 (LOC_OS02G38210.1)
   enzyme: GTP-binding protein YPTM2, putative, expressed, encoded by LOC_Os02g43690.1 (LOC_OS02G43690.1), LOC_Os01g08450.1 (LOC_OS01G08450.1)
   enzyme: ADP-ribosylation factor-like protein 8A, putative, expressed, encoded by LOC_Os02g49980.1 (LOC_OS02G49980.1)
   enzyme: rac-like GTP-binding protein 3, putative, expressed, encoded by LOC_Os02g50860.1 (LOC_OS02G50860.1)
   enzyme: ubiquitin-protein ligase, putative, expressed, encoded by LOC_Os02g52130.1 (LOC_OS02G52130.1)
   enzyme: viral A-type inclusion protein repeat containing protein, expressed, encoded by LOC_Os12g07160.1 (LOC_OS12G07160.1)
   enzyme: eukaryotic translation initiation factor 2 gamma subunit, putative, expressed, encoded by LOC_Os12g07740.1 (LOC_OS12G07740.1), LOC_Os12g41400.1 (LOC_OS12G41400.1)
   enzyme: ARC5, putative, expressed, encoded by LOC_Os12g07880.1 (LOC_OS12G07880.1)
   enzyme: tubulin beta-1 chain, putative, expressed, encoded by LOC_Os01g18050.1 (LOC_OS01G18050.1)
   enzyme: ADP-ribosylation factor-like protein 5A, putative, expressed, encoded by LOC_Os11g37640.1 (LOC_OS11G37640.1)
   enzyme: RAB, member of RAS oncogene family-like 3, putative, expressed, encoded by LOC_Os10g04580.1 (LOC_OS10G04580.1)
   enzyme: ras-related protein Rab-2-B, putative, encoded by LOC_Os10g14150.1 (LOC_OS10G14150.1)
   enzyme: disease resistance protein RPM1, putative, expressed, encoded by LOC_Os10g21400.1 (LOC_OS10G21400.1)
   enzyme: ras-related protein Rab11D, putative, expressed, encoded by LOC_Os10g23100.1 (LOC_OS10G23100.1)
- GTP + H2O <=> GDP + phosphate (EC 3.6.5.1; 3.6.5.1-RXN)
   enzyme: ras-related protein Rab-18, putative, expressed, encoded by LOC_Os10g31830.1 (LOC_OS10G31830.1), LOC_Os03g05280.1 (LOC_OS03G05280.1)
   enzyme: GTPase, encoded by LOC_Os10g41820.1 (LOC_OS10G41820.1), LOC_Os09g39960.1 (LOC_OS09G39960.1), LOC_Os08g31460.1 (LOC_OS08G31460.1), LOC_Os07g08400.1 (LOC_OS07G08400.1), LOC_Os01g48900.1 (LOC_OS01G48900.1), LOC_Os05g48240.1 (LOC_OS05G48240.1), LOC_Os05g49220.1 (LOC_OS05G49220.1), LOC_Os04g04060.1 (LOC_OS04G04060.1), LOC_Os04g31190.1 (LOC_OS04G31190.1), LOC_Os04g39440.1 (LOC_OS04G39440.1), LOC_Os03g05740.1 (LOC_OS03G05740.1), LOC_Os03g15420.1 (LOC_OS03G15420.1), LOC_Os03g50520.1 (LOC_OS03G50520.1), LOC_Os03g58240.1 (LOC_OS03G58240.1), LOC_Os02g02840.1 (LOC_OS02G02840.1), LOC_Os02g37420.1 (LOC_OS02G37420.1), LOC_Os02g58730.1 (LOC_OS02G58730.1), LOC_Os01g69130.1 (LOC_OS01G69130.1), LOC_Os01g12540.1 (LOC_OS01G12540.1), LOC_Os10g30520.1 (LOC_OS10G30520.1)
   enzyme: ras-related protein RGP1, putative, expressed, encoded by LOC_Os09g10940.1 (LOC_OS09G10940.1)
   enzyme: ras-related protein Rab11B, putative, expressed, encoded by LOC_Os09g15790.1 (LOC_OS09G15790.1), LOC_Os01g47730.1 (LOC_OS01G47730.1), LOC_Os05g48980.1 (LOC_OS05G48980.1)
   enzyme: ATP binding protein, putative, expressed, encoded by LOC_Os09g34010.1 (LOC_OS09G34010.1), LOC_Os01g54420.1 (LOC_OS01G54420.1)
   enzyme: ras-related protein Rab11A, putative, expressed, encoded by LOC_Os09g35860.1 (LOC_OS09G35860.1), LOC_Os03g60870.1 (LOC_OS03G60870.1), LOC_Os03g62600.1 (LOC_OS03G62600.1)
   enzyme: dihydroneopterin aldolase, encoded by LOC_Os09g38759.1 (LOC_OS09G38759.1)
   enzyme: dynamin-2B, putative, expressed, encoded by LOC_Os08g32920.1 (LOC_OS08G32920.1), LOC_Os02g50550.1 (LOC_OS02G50550.1)
   enzyme: signal recognition particle receptor alpha subunit, putative, expressed, encoded by LOC_Os08g37444.1 (LOC_OS08G37444.1)
   enzyme: signal recognition particle receptor beta subunit, putative, expressed, encoded by LOC_Os08g41250.1 (LOC_OS08G41250.1)
   enzyme: ras-related protein ARA-4, putative, expressed, encoded by LOC_Os08g41340.1 (LOC_OS08G41340.1), LOC_Os07g44040.1 (LOC_OS07G44040.1)
   enzyme: ras-related protein RIC1, putative, expressed, encoded by LOC_Os01g37800.1 (LOC_OS01G37800.1)
   enzyme: ras-related protein ARA-3, putative, expressed, encoded by LOC_Os07g09680.1 (LOC_OS07G09680.1), LOC_Os07g13530.1 (LOC_OS07G13530.1), LOC_Os05g38630.1 (LOC_OS05G38630.1), LOC_Os03g60530.1 (LOC_OS03G60530.1)
   enzyme: ras-related protein Rab-6A, putative, expressed, encoded by LOC_Os07g31370.1 (LOC_OS07G31370.1), LOC_Os03g09140.1 (LOC_OS03G09140.1)
   enzyme: translation initiation factor IF-2, putative, expressed, encoded by LOC_Os01g40150.1 (LOC_OS01G40150.1)
   enzyme: septum-promoting GTP-binding protein 1, putative, expressed, encoded by LOC_Os07g33850.1 (LOC_OS07G33850.1)
   enzyme: translation initiation factor, putative, encoded by LOC_Os01g40170.1 (LOC_OS01G40170.1)
   enzyme: tubulin alpha-1 chain, putative, expressed, encoded by LOC_Os07g38730.1 (LOC_OS07G38730.1)
   enzyme: GTP-binding nuclear protein Ran-2, putative, expressed, encoded by LOC_Os01g42530.1 (LOC_OS01G42530.1)
   enzyme: GTP-binding protein lepA, putative, expressed, encoded by LOC_Os06g05250.1 (LOC_OS06G05250.1)
   enzyme: rac-like GTP-binding protein 4, putative, expressed, encoded by LOC_Os06g12790.1 (LOC_OS06G12790.1)
   enzyme: dynamin-2A, putative, expressed, encoded by LOC_Os06g13820.1 (LOC_OS06G13820.1)
   enzyme: ras-related protein RIC2, putative, expressed, encoded by LOC_Os06g35814.1 (LOC_OS06G35814.1), LOC_Os06g50060.1 (LOC_OS06G50060.1), LOC_Os05g44070.1 (LOC_OS05G44070.1), LOC_Os01g54590.1 (LOC_OS01G54590.1)
   enzyme: U5 small nuclear ribonucleoprotein component, putative, expressed, encoded by LOC_Os06g40600.1 (LOC_OS06G40600.1)
   enzyme: tubulin beta-3 chain, putative, expressed, encoded by LOC_Os06g46000.1 (LOC_OS06G46000.1)
   enzyme: ras-related protein RHN1, putative, expressed, encoded by LOC_Os06g47260.1 (LOC_OS06G47260.1), LOC_Os03g46390.1 (LOC_OS03G46390.1), LOC_Os12g43550.1 (LOC_OS12G43550.1)
   enzyme: EH-domain-containing protein 1, putative, expressed, encoded by LOC_Os06g47330.1 (LOC_OS06G47330.1), LOC_Os04g57350.1 (LOC_OS04G57350.1), LOC_Os02g06340.1 (LOC_OS02G06340.1)
   enzyme: NB-ARC domain containing protein, expressed, encoded by LOC_Os06g48990.1 (LOC_OS06G48990.1)
   enzyme: ras-related protein Rab11C, putative, expressed, encoded by LOC_Os05g01480.1 (LOC_OS05G01480.1), LOC_Os01g62950.1 (LOC_OS01G62950.1)
   enzyme: GTP-binding protein YPTM1, putative, expressed, encoded by LOC_Os05g01490.1 (LOC_OS05G01490.1)
   enzyme: tubulin gamma-2 chain, putative, expressed, encoded by LOC_Os05g06450.1 (LOC_OS05G06450.1)
   enzyme: ras-related protein RGP2, putative, expressed, encoded by LOC_Os05g20050.1 (LOC_OS05G20050.1)
   enzyme: gibberellic acid mediated signaling, G-alpha-dependent, encoded by LOC_Os05g26890.1 (LOC_OS05G26890.1)
   enzyme: ras-related protein Rab-21, putative, expressed, encoded by LOC_Os05g27530.1 (LOC_OS05G27530.1)
   enzyme: thiamin-phosphate diphosphorylase, encoded by LOC_Os05g32390.1 (LOC_OS05G32390.1)
   enzyme: tubulin beta-6 chain, putative, expressed, encoded by LOC_Os05g34170.1 (LOC_OS05G34170.1)
   enzyme: cell division protein ftsZ, putative, expressed, encoded by LOC_Os05g37160.1 (LOC_OS05G37160.1), LOC_Os03g44420.1 (LOC_OS03G44420.1)
   enzyme: rac-like GTP-binding protein 2, putative, expressed, encoded by LOC_Os05g43820.1 (LOC_OS05G43820.1), LOC_Os01g12900.1 (LOC_OS01G12900.1)
   enzyme: ras-related protein Rab7, putative, expressed, encoded by LOC_Os05g44050.1 (LOC_OS05G44050.1), LOC_Os05g46000.1 (LOC_OS05G46000.1), LOC_Os01g51700.1 (LOC_OS01G51700.1), LOC_Os01g12730.1 (LOC_OS01G12730.1)
   enzyme: interferon-induced guanylate-binding protein 2, putative, expressed, encoded by LOC_Os05g48860.1 (LOC_OS05G48860.1)
   enzyme: GTP-binding nuclear protein Ran-A1, putative, expressed, encoded by LOC_Os05g49890.1 (LOC_OS05G49890.1)
   enzyme: alcohol dehydrogenase, zinc-dependent, encoded by LOC_Os05g49970.1 (LOC_OS05G49970.1)
   enzyme: eukaryotic translation initiation factor 5B, putative, expressed, encoded by LOC_Os05g51500.1 (LOC_OS05G51500.1), LOC_Os12g31880.1 (LOC_OS12G31880.1)
   enzyme: elongation factor 2, putative, expressed, encoded by LOC_Os04g02820.1 (LOC_OS04G02820.1), LOC_Os01g52470.1 (LOC_OS01G52470.1), LOC_Os01g53900.1 (LOC_OS01G53900.1), LOC_Os02g32030.1 (LOC_OS02G32030.1)
   enzyme: eukaryotic peptide chain release factor GTP-binding subunit, putative, expressed, encoded by LOC_Os04g20220.1 (LOC_OS04G20220.1), LOC_Os02g25870.1 (LOC_OS02G25870.1)
   enzyme: EMB1688, putative, expressed, encoded by LOC_Os04g31270.1 (LOC_OS04G31270.1)
   enzyme: elongation factor G, chloroplast precursor, putative, expressed, encoded by LOC_Os04g45490.1 (LOC_OS04G45490.1)
   enzyme: UDP-galactopyranose mutase, encoded by LOC_Os04g48400.1 (LOC_OS04G48400.1)
   enzyme: HBS1-like protein, putative, expressed, encoded by LOC_Os04g50870.1 (LOC_OS04G50870.1), LOC_Os04g58140.1 (LOC_OS04G58140.1), LOC_Os01g02720.1 (LOC_OS01G02720.1)
   enzyme: GTP-binding protein typA/bipA, putative, expressed, encoded by LOC_Os01g54910.1 (LOC_OS01G54910.1)
   enzyme: cell division protein ftsZ homolog, chloroplast precursor, putative, expressed, encoded by LOC_Os04g56970.1 (LOC_OS04G56970.1)
   enzyme: tubulin beta-2 chain, putative, expressed, encoded by LOC_Os03g01530.1 (LOC_OS03G01530.1)
   enzyme: elongation factor 1-alpha, putative, expressed, encoded by LOC_Os03g08010.1 (LOC_OS03G08010.1), LOC_Os03g08020.1 (LOC_OS03G08020.1), LOC_Os03g08050.1 (LOC_OS03G08050.1), LOC_Os03g08060.1 (LOC_OS03G08060.1)
   enzyme: tubulin alpha-2 chain, putative, expressed, encoded by LOC_Os03g11970.1 (LOC_OS03G11970.1)
   enzyme: elongation factor G, mitochondrial precursor, putative, expressed, encoded by LOC_Os03g36780.1 (LOC_OS03G36780.1)
   enzyme: tubulin beta-4 chain, putative, expressed, encoded by LOC_Os01g59150.1 (LOC_OS01G59150.1)
   enzyme: GTP binding protein, putative, expressed, encoded by LOC_Os03g44780.1 (LOC_OS03G44780.1), LOC_Os03g51790.1 (LOC_OS03G51790.1), LOC_Os02g33850.1 (LOC_OS02G33850.1)
   enzyme: tubulin beta-8 chain, putative, expressed, encoded by LOC_Os03g45920.1 (LOC_OS03G45920.1)
   enzyme: tubulin alpha-3 chain, putative, expressed, encoded by LOC_Os03g51600.1 (LOC_OS03G51600.1), LOC_Os11g14220.1 (LOC_OS11G14220.1)
   enzyme: tubulin beta-7 chain, putative, expressed, encoded by LOC_Os03g56810.1 (LOC_OS03G56810.1)
   enzyme: small GTP-binding protein domain, putative, expressed, encoded by LOC_Os03g58540.1 (LOC_OS03G58540.1)
   enzyme: elongation factor Tu, mitochondrial precursor, putative, expressed, encoded by LOC_Os03g63410.1 (LOC_OS03G63410.1)
   enzyme: GTP-binding protein LepA containing protein, expressed, encoded by LOC_Os02g06300.1 (LOC_OS02G06300.1)
   enzyme: tubulin beta-5 chain, putative, expressed, encoded by LOC_Os02g07060.1 (LOC_OS02G07060.1)
   enzyme: GTP-binding protein TypA/BipA, putative, expressed, encoded by LOC_Os02g18450.1 (LOC_OS02G18450.1)
   enzyme: guanylate-binding protein, N-terminal domain containing protein, expressed, encoded by LOC_Os02g20410.1 (LOC_OS02G20410.1)
   enzyme: rac-like GTP-binding protein 7, putative, expressed, encoded by LOC_Os02g20850.1 (LOC_OS02G20850.1)
   enzyme: elongation factor Tu, chloroplast precursor, putative, expressed, encoded by LOC_Os02g38210.1 (LOC_OS02G38210.1)
   enzyme: GTP-binding protein YPTM2, putative, expressed, encoded by LOC_Os02g43690.1 (LOC_OS02G43690.1), LOC_Os01g08450.1 (LOC_OS01G08450.1)
   enzyme: ADP-ribosylation factor-like protein 8A, putative, expressed, encoded by LOC_Os02g49980.1 (LOC_OS02G49980.1)
   enzyme: rac-like GTP-binding protein 3, putative, expressed, encoded by LOC_Os02g50860.1 (LOC_OS02G50860.1)
   enzyme: ubiquitin-protein ligase, putative, expressed, encoded by LOC_Os02g52130.1 (LOC_OS02G52130.1)
   enzyme: viral A-type inclusion protein repeat containing protein, expressed, encoded by LOC_Os12g07160.1 (LOC_OS12G07160.1)
   enzyme: eukaryotic translation initiation factor 2 gamma subunit, putative, expressed, encoded by LOC_Os12g07740.1 (LOC_OS12G07740.1), LOC_Os12g41400.1 (LOC_OS12G41400.1)
   enzyme: ARC5, putative, expressed, encoded by LOC_Os12g07880.1 (LOC_OS12G07880.1)
   enzyme: tubulin beta-1 chain, putative, expressed, encoded by LOC_Os01g18050.1 (LOC_OS01G18050.1)
   enzyme: ADP-ribosylation factor-like protein 5A, putative, expressed, encoded by LOC_Os11g37640.1 (LOC_OS11G37640.1)
   enzyme: RAB, member of RAS oncogene family-like 3, putative, expressed, encoded by LOC_Os10g04580.1 (LOC_OS10G04580.1)
   enzyme: ras-related protein Rab-2-B, putative, encoded by LOC_Os10g14150.1 (LOC_OS10G14150.1)
   enzyme: disease resistance protein RPM1, putative, expressed, encoded by LOC_Os10g21400.1 (LOC_OS10G21400.1)
   enzyme: ras-related protein Rab11D, putative, expressed, encoded by LOC_Os10g23100.1 (LOC_OS10G23100.1)
